A KEGG organism pathway
Organism: Fructilactobacillus sanfranciscensis (Prokaryotes > Bacteria > Bacilli > Fructilactobacillus)
The steps and any description are KEGG's general ones. This genome's genes are matched to them by orthology.

Genes
* LSA_05400: hypothetical protein [K02342; EC 2.7.7.7]
* LSA_07680: hypothetical protein [K02337; EC 2.7.7.7]
* polC (LSA_08230): DNA polymerase III polC-type [K03763; EC 2.7.7.7]
* dnaX (LSA_04730): DNA polymerase III subunit gamma/tau [K02343; EC 2.7.7.7]
* LSA_04830: hypothetical protein [K02341; EC 2.7.7.7]
* LSA_09710: hypothetical protein [K02340; EC 2.7.7.7]
* dnaN (LSA_00020): DNA polymerase III subunit beta [K02338; EC 2.7.7.7]
* dnaC (LSA_00120): Replicative DNA helicase [K02314; EC 5.6.2.3]
* dnaG (LSA_07730): DNA primase [K02316; EC 2.7.7.101]
* ssb (LSA_00080): Single-stranded DNA-binding protein [K03111]
* LSA_11800: hypothetical protein [K03469; EC 3.1.26.4]
* LSA_07180: hypothetical protein [K03469; EC 3.1.26.4]
* rnhB (LSA_07460): Ribonuclease HII [K03470; EC 3.1.26.4]
* polA (LSA_06120): DNA polymerase I [K02335; EC 2.7.7.7]
* ligA (LSA_10910): DNA ligase [K01972; EC 6.5.1.2]

This pathway is DNA replication - Fructilactobacillus sanfranciscensis.
KEGG pathway lsn03030
Class: Genetic Information Processing > Replication and repair
